Amino acid metabolism

Organism: Camelina sativa
Source: Plant Reactome R-CST-2744343; GO: amino acid metabolic process (GO:0006520)

Inferred computationally, by protein orthology, from the curated rice pathway; names of forms and residue numbers follow that pathway's proteins.

Part of: Metabolism and regulation
Child pathways:
- Citrulline-nitric oxide cycle
- Methionine salvage pathway
- S-adenosyl-L-methionine cycle
- S-methylmethionine cycle
- Amino acid biosynthesis
- Amino acid catabolism

Genes (sub-pathways included) (691): ALDH5F1, CM2, Csa01g003500, Csa01g004900, Csa01g010590, Csa01g016980, Csa01g018800, Csa01g022760, Csa01g025680, Csa01g026000, Csa01g029570, Csa01g032610, Csa01g035320, Csa01g036020, Csa01g036030, Csa01g036180, Csa01g041490, Csa01g044610, Csa02g001670, Csa02g004970, Csa02g023250, Csa02g045100, Csa02g070660, Csa02g072580, Csa02g074780, Csa02g074810, Csa02g074860, Csa03g002530, Csa03g009990, Csa03g013480, Csa03g013490, Csa03g020020, Csa03g025210, Csa03g026290, Csa03g036020, Csa03g036250, Csa03g056450, Csa03g062580, Csa04g007950, Csa04g013560, Csa04g022580, Csa04g031210, Csa04g051080, Csa04g060700, Csa04g063360, Csa05g013170, Csa05g016350, Csa05g018770, Csa05g034310, Csa05g038100, Csa05g085310, Csa05g086080, Csa05g091340, Csa05g092750, Csa06g008880, Csa06g019080, Csa06g030270, Csa06g051820, Csa06g051830, Csa07g001360, Csa07g004480, Csa07g004520, Csa07g005370, Csa07g011980, Csa07g013610, Csa07g015540, Csa07g030240, Csa07g030250, Csa07g036040, Csa07g037430, Csa07g038860, Csa07g051030, Csa07g052070, Csa07g052990, Csa07g058310, Csa07g058520, Csa07g058610, Csa07g058620, Csa08g001990, Csa08g002000, Csa08g005160, Csa08g006070, Csa08g008760, Csa08g010270, Csa08g015910, Csa08g034820, Csa08g051830, Csa08g058750, Csa08g060380, Csa08g061310, Csa08g063000, Csa09g035820, Csa09g052340, Csa09g052390, Csa09g064400, Csa09g067680, Csa09g067990, Csa09g071830, Csa09g075260, Csa09g083810, Csa09g085170, Csa09g093760, Csa10g001870, Csa10g002300, Csa10g002790, Csa10g003450, Csa10g007310, Csa10g008520, Csa10g009200, Csa10g010700, Csa10g016710, Csa10g018150, Csa10g019550, Csa10g019560, Csa10g019630, Csa10g024470, Csa10g032850, Csa10g039910, Csa10g040230, Csa10g042770, Csa10g044880, Csa11g002060, Csa11g002550, Csa11g003120, Csa11g003760, Csa11g006150, Csa11g007050, Csa11g007070, Csa11g007090, Csa11g009380, Csa11g010090, Csa11g011300, Csa11g013690, Csa11g015440, Csa11g015450, Csa11g019810, Csa11g022300, Csa11g022370, Csa11g030750, Csa11g032900, Csa11g036950, Csa11g045000, Csa11g057710, Csa11g074350, Csa11g081810, Csa11g083030, Csa11g083760, Csa11g085280, Csa11g088050, Csa11g088060, Csa11g097350, Csa11g102970, Csa11g103000, Csa12g001600, Csa12g002400, Csa12g004850, Csa12g008770, Csa12g011790, Csa12g017580, Csa12g017770, Csa12g020490, Csa12g022140, Csa12g031880, Csa12g038610, Csa12g046690, Csa12g060220, Csa12g061470, Csa12g069780, Csa13g001550, Csa13g006170, Csa13g010980, Csa13g013590, Csa13g015880, Csa13g016830, Csa13g020770, Csa13g037860, Csa13g040340, Csa13g041900, Csa13g052290, Csa14g002550, Csa14g011240, Csa14g011570, Csa14g026650, Csa14g027240, Csa14g039210, Csa14g041660, Csa14g041840, Csa14g042240, Csa14g055210, Csa14g058780, Csa14g067350, Csa15g003780, Csa15g004980, Csa15g018780, Csa15g018790, Csa15g020990, Csa15g041750, Csa15g048780, Csa15g064430, Csa16g001270, Csa16g002520, Csa16g006060, Csa16g018690, Csa16g030140, Csa16g030710, Csa16g032160, Csa16g034570, Csa16g038810, Csa16g043720, Csa16g044660, Csa16g049140, Csa17g001280, Csa17g009980, Csa17g010010, Csa17g010140, Csa17g020840, Csa17g035380, Csa17g048750, Csa17g050130, Csa17g080500, Csa18g014300, Csa18g020320, Csa18g021100, Csa18g022980, Csa18g025230, Csa18g026250, Csa18g026390, Csa18g035980, Csa18g038710, Csa18g039550, Csa19g005940, Csa19g006320, Csa19g006650, Csa19g021130, Csa19g031990, Csa19g035540, Csa19g036100, Csa19g043480, Csa19g043690, Csa19g048950, Csa19g054500, Csa19g057950, Csa20g001760, Csa20g018650, Csa20g033020, Csa20g037940, Csa20g039380, Csa20g057350, Csa20g071520, GAPC2, LOC104699113, LOC104699151, LOC104699663, LOC104699746, LOC104699810, LOC104699924, LOC104700286, LOC104701688, LOC104701964, LOC104702109, LOC104702223, LOC104702484, LOC104702614, LOC104703296, LOC104703376, LOC104705323, LOC104705352, LOC104705455, LOC104705491, LOC104705623, LOC104705758, LOC104705918, LOC104706102, LOC104706286, LOC104706451, LOC104706454, LOC104706601, LOC104706602, LOC104706603, LOC104706986, LOC104707101, LOC104707149, LOC104707199, LOC104707924, LOC104708079, LOC104708190, LOC104708286, LOC104710160, LOC104710370, LOC104710502, LOC104710769, LOC104710935, LOC104711205, LOC104711292, LOC104711489, LOC104711730, LOC104712173, LOC104712372, LOC104712432, LOC104712541, LOC104712889, LOC104713032, LOC104713131, LOC104713508, LOC104713643, LOC104713666, LOC104713736, LOC104714208, LOC104714317, LOC104716161, LOC104716344, LOC104716477, LOC104716541, LOC104716565, LOC104716567, LOC104716599, LOC104716608, LOC104716804, LOC104716844, LOC104716905, LOC104716943, LOC104716988, LOC104717215, LOC104717228, LOC104717299, LOC104717364, LOC104717365, LOC104717526, LOC104718244, LOC104718546, LOC104718676, LOC104718800, LOC104718923, LOC104718926, LOC104719113, LOC104719378, LOC104719441, LOC104719520, LOC104719999, LOC104720792, LOC104720996, LOC104721114, LOC104721191, LOC104721213, LOC104721250, LOC104721260, LOC104721465, LOC104721500, LOC104721897, LOC104721975, LOC104722058, LOC104722199, LOC104722221, LOC104722336, LOC104722375, LOC104722970, LOC104723066, LOC104723548, LOC104723686, LOC104723857, LOC104724121, LOC104724212, LOC104724368, LOC104724769, LOC104725133, LOC104725483, LOC104725917, LOC104725929, LOC104726004, LOC104726040, LOC104726220, LOC104726851, LOC104727018, LOC104727068, LOC104727146, LOC104727159, LOC104727242, LOC104727427, LOC104728554, LOC104729122, LOC104729209, LOC104729344, LOC104729387, LOC104729400, LOC104729608, LOC104729638, LOC104729641, LOC104729674, LOC104729684, LOC104729881, LOC104729908, LOC104729943, LOC104730077, LOC104730137, LOC104730339, LOC104730504, LOC104730505, LOC104730680, LOC104730789, LOC104730959, LOC104731089, LOC104731107, LOC104731109, LOC104731110, LOC104731233, LOC104731352, LOC104731582, LOC104731900, LOC104732046, LOC104732140, LOC104732143, LOC104732372, LOC104732538, LOC104732579, LOC104732648, LOC104732991, LOC104733134, LOC104733570, LOC104734346, LOC104734564, LOC104734577, LOC104734830, LOC104735033, LOC104735202, LOC104735233, LOC104735501, LOC104735655, LOC104735690, LOC104735853, LOC104736023, LOC104736177, LOC104736183, LOC104736273, LOC104736315, LOC104736316, LOC104736317, LOC104736694, LOC104736910, LOC104737503, LOC104737604, LOC104737716, LOC104738648, LOC104738920, LOC104739209, LOC104739440, LOC104739457, LOC104739613, LOC104739614, LOC104739996, LOC104740167, LOC104740315, LOC104740332, LOC104740546, LOC104740841, LOC104740946, LOC104741771, LOC104741873, LOC104742090, LOC104742408, LOC104742544, LOC104742545, LOC104742877, LOC104742878, LOC104742930, LOC104743035, LOC104743037, LOC104744239, LOC104744476, LOC104744557, LOC104745156, LOC104745183, LOC104745542, LOC104745685, LOC104746001, LOC104746123, LOC104746129, LOC104746196, LOC104746367, LOC104746440, LOC104746695, LOC104746698, LOC104746736, LOC104746739, LOC104746898, LOC104747123, LOC104747206, LOC104747303, LOC104747309, LOC104747585, LOC104747670, LOC104747901, LOC104749193, LOC104749243, LOC104749691, LOC104749778, LOC104749915, LOC104750223, LOC104750402, LOC104750712, LOC104751129, LOC104751274, LOC104751610, LOC104751724, LOC104751735, LOC104751865, LOC104752353, LOC104752460, LOC104754295, LOC104755030, LOC104755046, LOC104755182, LOC104755218, LOC104755220, LOC104755625, LOC104755787, LOC104755947, LOC104755967, LOC104756189, LOC104756499, LOC104756546, LOC104756590, LOC104757397, LOC104757398, LOC104757532, LOC104757533, LOC104757598, LOC104758354, LOC104758709, LOC104758760, LOC104758830, LOC104758887, LOC104758958, LOC104758959, LOC104760282, LOC104761363, LOC104761434, LOC104761498, LOC104761740, LOC104762269, LOC104762594, LOC104762678, LOC104762761, LOC104762765, LOC104762767, LOC104762961, LOC104763700, LOC104764325, LOC104764677, LOC104764702, LOC104765087, LOC104765218, LOC104765256, LOC104765450, LOC104765510, LOC104765618, LOC104765626, LOC104765840, LOC104765911, LOC104766141, LOC104766145, LOC104766485, LOC104766565, LOC104766655, LOC104766695, LOC104766764, LOC104766918, LOC104768100, LOC104768497, LOC104768604, LOC104768755, LOC104768768, LOC104769013, LOC104769110, LOC104769225, LOC104769299, LOC104769422, LOC104769457, LOC104769588, LOC104769635, LOC104769892, LOC104769941, LOC104770114, LOC104770125, LOC104770321, LOC104770490, LOC104770604, LOC104770650, LOC104770651, LOC104770872, LOC104771879, LOC104773609, LOC104775570, LOC104775966, LOC104776320, LOC104776729, LOC104777157, LOC104777260, LOC104777304, LOC104777445, LOC104777500, LOC104777800, LOC104777934, LOC104777936, LOC104778293, LOC104778346, LOC104778418, LOC104778464, LOC104778927, LOC104779789, LOC104780104, LOC104780319, LOC104780543, LOC104780791, LOC104780793, LOC104781021, LOC104781423, LOC104781445, LOC104781476, LOC104781547, LOC104781607, LOC104781664, LOC104781772, LOC104781804, LOC104781808, LOC104781954, LOC104782038, LOC104782439, LOC104782571, LOC104782634, LOC104782825, LOC104782912, LOC104782944, LOC104783088, LOC104783296, LOC104784066, LOC104784593, LOC104784791, LOC104784800, LOC104784935, LOC104784964, LOC104785046, LOC104785047, LOC104785324, LOC104785741, LOC104785743, LOC104786433, LOC104786532, LOC104787216, LOC104787288, LOC104787482, LOC104787484, LOC104787644, LOC104787697, LOC104788127, LOC104788134, LOC104788245, LOC104788368, LOC104788442, LOC104788528, LOC104788663, LOC104789324, LOC104790021, LOC104790212, LOC104790329, LOC104790438, LOC104790557, LOC104790684, LOC104790952, LOC104791027, LOC104791194, LOC104791197, LOC104791430, LOC104791734, LOC104791830, LOC104792048, LOC104792144, LOC104792177, LOC104792309, LOC104792536, LOC104792812, LOC104793240, LOC104793241, LOC104793313, LOC104793342, LOC104793490, LOC104793691, LOC109124436, LOC109124540, LOC109124662, LOC109124790, SUR1